EMBL GEMs Derxia gummosa DSM 723: Pentose phosphate pathway
Organism: Derxia gummosa DSM 723
12 reactions and 11 genes.
The model file names no subsystems; reactions are grouped by the subsystem or pathway that their identifiers have in BiGG, VMH, KEGG or MetaCyc, so a group may be only a fragment of its pathway.

1. Sedoheptulose 1,7-bisphosphate D-glyceraldehyde-3-phosphate-lyase (FBA3), EC 4.1.2.13
   Sedoheptulose 1,7-bisphosphate <=> Dihydroxyacetone phosphate + D-Erythrose 4-phosphate  (cytosol)
   Genes: WP_028310174.1

2. Transaldolase (TALA), EC 2.2.1.2
   Glyceraldehyde 3-phosphate + Sedoheptulose 7-phosphate <=> D-Erythrose 4-phosphate + D-Fructose 6-phosphate  (cytosol)
   Genes: WP_028310019.1

3. Transketolase (TKT2), EC 2.2.1.1
   D-Erythrose 4-phosphate + D-Xylulose 5-phosphate <=> D-Fructose 6-phosphate + Glyceraldehyde 3-phosphate  (cytosol)
   Genes: WP_034412012.1 or WP_051377897.1

4. Transketolase (TKT1), EC 2.2.1.1
   Alpha-D-Ribose 5-phosphate + D-Xylulose 5-phosphate <=> Glyceraldehyde 3-phosphate + Sedoheptulose 7-phosphate  (cytosol)
   Genes: WP_034412012.1 or WP_051377897.1

5. Glucose 6-phosphate dehydrogenase (G6PDH2r), EC 1.1.1.49
   D-Glucose 6-phosphate + NADP+ <=> 6-phospho-D-glucono-1,5-lactone + H+ + NADPH  (cytosol)
   Genes: WP_028312706.1

6. 6-phosphogluconolactonase (PGL), EC 3.1.1.31
   6-phospho-D-glucono-1,5-lactone + H2O => 6-Phospho-D-gluconate + H+  (cytosol)
   Genes: WP_028312614.1

7. 6-phosphogluconate dehydratase (EDD), EC 4.2.1.12
   6-Phospho-D-gluconate => 2-Dehydro-3-deoxy-D-gluconate 6-phosphate + H2O  (cytosol)
   Genes: WP_028312693.1

8. 2-dehydro-3-deoxy-phosphogluconate aldolase (EDA), EC 4.1.2.55
   2-Dehydro-3-deoxy-D-gluconate 6-phosphate => Glyceraldehyde 3-phosphate + Pyruvate  (cytosol)
   Genes: WP_028312695.1

9. Glucose 6 phosphate isomerase (G6PI), EC 5.3.1.9
   D-Glucose 6-phosphate <=> Beta D glucose 6 phosphate  (cytosol)
   Genes: WP_028309823.1

10. Beta-D-Glucose-6-phosphate NADP+ 1-oxoreductase (G6PBDH), EC 1.1.1.49
   NADP+ + Beta D glucose 6 phosphate => 6-phospho-D-glucono-1,5-lactone + H+ + NADPH  (cytosol)
   Genes: WP_028312706.1

11. Ribose-5-phosphate isomerase (RPI), EC 5.3.1.6
   Alpha-D-Ribose 5-phosphate <=> D-Ribulose 5-phosphate  (cytosol)
   Genes: WP_028312511.1

12. Ribulose 5-phosphate 3-epimerase (RPE), EC 5.1.3.1
   D-Ribulose 5-phosphate <=> D-Xylulose 5-phosphate  (cytosol)
   Genes: WP_028312356.1

Genes: WP_028312695.1, WP_028312693.1, WP_028310174.1, WP_028312706.1, WP_028309823.1, WP_028312614.1, WP_028312356.1, WP_028312511.1, WP_028310019.1, WP_034412012.1, WP_051377897.1